Thiamine biosynthesis in Halovivax ruber XH-70

Genome GCF_000328525.1 (Euryarchaeota); 9 of 11 orthologous groups present.

- ThiC, 4-amino-2-methyl-5-hydroxymethylpyrimidine (HMP) synthase ThiC (COG0422; EC 4.1.99.17): HALRU_RS04525 (WP_015300219.1, 477 aa)
- ThiD, Hydroxymethylpyrimidine/phosphomethylpyrimidine kinase (COG0351; EC 2.7.1.49;EC 2.7.4.7): HALRU_RS02460 (WP_015299831.1, 293 aa)
- ThiS, Sulfur carrier protein ThiS (COG2104): HALRU_RS00175 (WP_015299394.1, 76 aa)
- ThiE, Thiamine monophosphate synthase (COG0352; EC 2.5.1.3): HALRU_RS07335 (WP_148680645.1, 211 aa)
- ThiI, Adenylyl- and sulfurtransferase ThiI (COG0301; EC 2.8.1.4): HALRU_RS06875 (WP_015300675.1, 394 aa)
- ThiH, 2-iminoacetate synthase ThiH (COG1060; EC 4.1.99.19): HALRU_RS04720 (WP_015300256.1, 374 aa), HALRU_RS10950 (WP_015301453.1, 484 aa)
- ThiL, Thiamine monophosphate kinase (COG0611; EC 2.7.4.16): HALRU_RS00535 (WP_015299469.1, 304 aa)
- ThiM, Hydroxyethylthiazole kinase (COG2145; EC 2.7.1.50): HALRU_RS07340 (WP_015300765.1, 277 aa)
- ThiR, Thiamin biosynthesis enzyme, contains thiamin monophosphate synthase domain (COG1992): HALRU_RS05620 (WP_015300434.1, 302 aa)
Not found in this genome: ThiG (COG2022), ThiN (COG1564)
